Menaquinone biosynthesis in Halarchaeum acidiphilum MH1-52-1

Class: Quinol/quinone metabolism. Proteins placed by automatic annotation (unreviewed entries).

Sub-pathway: menaquinol from 1,4-dihydroxy-2-naphthoate
Step 1 of 2: 1,4-dihydroxy-2-naphthoate polyprenyltransferase (EC 2.5.1.74). Genes: menA (MBEHAL_2121, U2YGH0)
  an all-trans-polyprenyl diphosphate + 1,4-dihydroxy-2-naphthoate + H(+) = a 2-demethylmenaquinol + CO2 + diphosphate [RHEA:26478]

Not placed at a step:
Member: o-succinylbenzoate synthase (EC 4.2.1.113). Genes: menC (MBEHAL_2122, U2YX67)
  (1R,6R)-6-hydroxy-2-succinyl-cyclohexa-2,4-diene-1-carboxylate = 2-succinylbenzoate + H2O [RHEA:10196]
Member: 2-succinyl-5-enolpyruvyl-6-hydroxy-3-cyclohexene-1-carboxylic-acid synthase (EC 2.2.1.9). Genes: menD (MBEHAL_2473, U3AFZ1)
  isochorismate + 2-oxoglutarate + H(+) = 5-enolpyruvoyl-6-hydroxy-2-succinyl-cyclohex-3-ene-1-carboxylate + CO2 [RHEA:25593]
Member: 1,4-dihydroxy-2-naphthoyl-CoA synthase (EC 4.1.3.36). Genes: menB (MBEHAL_2475, U2YXE0)
  2-succinylbenzoyl-CoA + H(+) = 1,4-dihydroxy-2-naphthoyl-CoA + H2O [RHEA:26562]
